Mureine biosynthesis in Varunaivibrio sulfuroxidans TC8

Genome GCF_029318635.1 (Alphaproteobacteria); 10 of 11 orthologous groups present.

- MurA, UDP-N-acetylglucosamine enolpyruvyl transferase (COG0766; EC 2.5.1.7): P3M64_RS00400 (WP_132940135.1, 430 aa)
- MurB, UDP-N-acetylmuramate dehydrogenase (COG0812; 1.3.1.98): P3M64_RS13440 (WP_132939272.1, 319 aa)
- MurC, UDP-N-acetylmuramate-alanine ligase (COG0773; EC 6.3.2.8): P3M64_RS13435 (WP_132939271.1, 487 aa)
- MurD, UDP-N-acetylmuramoylalanine-D-glutamate ligase (COG0771; EC 6.3.2.9): P3M64_RS01855 (WP_132939538.1, 478 aa), P3M64_RS12295 (WP_132938427.1, 314 aa)
- MurE, UDP-N-acetylmuramyl tripeptide synthase (COG0769; EC 6.3.2.13): P3M64_RS13410 (WP_132939266.1, 503 aa)
- MurF, UDP-N-acetylmuramyl pentapeptide synthase (COG0770; EC 6.3.2.10): P3M64_RS13415 (WP_132939267.1, 487 aa)
- Rfe, UDP-N-acetylmuramyl pentapeptide phosphotransferase/UDP-N-acetylglucosamine-1-phosphate transferase (COG0472; EC 2.7.8.13): P3M64_RS01690 (WP_132939566.1, 349 aa), P3M64_RS13420 (WP_132939268.1, 362 aa)
- MurG, UDP-N-acetylglucosamine:LPS N-acetylglucosamine transferase (COG0707; EC 2.4.1.227): P3M64_RS13430 (WP_132939270.1, 379 aa)
- DdlA, D-alanine-D-alanine ligase (COG1181; EC 6.3.2.4): P3M64_RS13445 (WP_132939273.1, 301 aa)
- Alr, Alanine racemase (COG0787; EC 5.1.1.1): P3M64_RS00520 (WP_132940114.1, 403 aa)
Not found in this genome: MurI (COG0796)
